# Methylorubrum extorquens isolate IWN032

Carbohydrate-active enzymes of this genome, by CAZy family (locus or protein name [GenBank protein]).
Taxonomy ID: 408
Lineage: cellular organisms; Bacteria; Pseudomonadati; Pseudomonadota; Alphaproteobacteria; Hyphomicrobiales; Methylobacteriaceae; Methylorubrum
Glycoside Hydrolases (GH) in 43 proteins; GlycosylTransferases (GT) in 85 proteins; Carbohydrate Esterases (CE) in 3 proteins; Carbohydrate-Binding Modules (CBM) in 9 proteins

GH1
  AFFFEF_00317 [CAO4164321.1]
  AFFFEF_00289 [CAO4164182.1]
  AFFFEF_00290 [CAO4164187.1]
  AFFFEF_00316 [CAO4164316.1]
  AFFFEF_00296 [CAO4164217.1]
GH3
  AFFFEF_01785 (BglX) [CAO4171476.1]
  AFFFEF_02813 (NagZ) [CAO4176560.1]
GH8
  AFFFEF_00570 [CAO4165541.1]
GH13
  AFFFEF_02063 [CAO4172834.1]
  AFFFEF_01269 [CAO4168939.1]
GH13+GH13
  AFFFEF_02062 (AmyA) [CAO4172829.1]
GH15
  AFFFEF_03721 (Sga1) [CAO4181034.1]
  AFFFEF_03934 (Sga1) [CAO4182085.1]
  AFFFEF_00259 (Sga1) [CAO4164032.1]
GH16
  AFFFEF_00529 [CAO4165334.1]
GH23
  AFFFEF_01828 [CAO4171689.1]
  AFFFEF_02026 [CAO4172654.1]
  AFFFEF_02885 (MltE) [CAO4176918.1]
  AFFFEF_02619 (MltE) [CAO4175586.1]
  AFFFEF_01174 (MltE) [CAO4168471.1]
  AFFFEF_01555 [CAO4170353.1]
GH24
  AFFFEF_00652 (RrrD) [CAO4165885.1]
GH25
  AFFFEF_03282 (AcM) [CAO4178848.1]
GH65
  AFFFEF_05025 (Ath1) [CAO4186380.1]
GH77+GH13
  AFFFEF_02061 (TreY) [CAO4172824.1]
GH102
  AFFFEF_00799 [CAO4166618.1]
GH103
  AFFFEF_02700 [CAO4175992.1]
  AFFFEF_02442 (MltB) [CAO4174717.1]
  AFFFEF_00035 (MltB) [CAO4162917.1]
  AFFFEF_04200 (MltB) [CAO4183379.1]
GH176
  AFFFEF_00865 (Gdb1) [CAO4166947.1]
GH186
  AFFFEF_02240 (MdoG) [CAO4173719.1]
  AFFFEF_03059 (MdoG) [CAO4177776.1]
  AFFFEF_01287 (MdoG) [CAO4169030.1]
GHnc
  AFFFEF_02805 (RlpA) [CAO4176520.1]
  AFFFEF_02611 (RlpA) (fragment) [CAO4175546.1]
  AFFFEF_04505 (RlpA) (fragment) [CAO4184891.1]
  AFFFEF_05107 (MltE) [CAO4186455.1]
GT1
  AFFFEF_01375 (YjiC) [CAO4169466.1]
GT2
  AFFFEF_04045 [CAO4182625.1]
  AFFFEF_03060 [CAO4177781.1]
  AFFFEF_00103 (BcsA) [CAO4163254.1]
  AFFFEF_05061 (WcaE) [CAO4186409.1]
  AFFFEF_03097 [CAO4177954.1]
  AFFFEF_04516 (BcsA) [CAO4184947.1]
  AFFFEF_03745 (WcaA) [CAO4181154.1]
  AFFFEF_03389 [CAO4179380.1]
  AFFFEF_03565 (WcaA) [CAO4180261.1]
  AFFFEF_05259 (WcaE) [CAO4186597.1]
  AFFFEF_05062 (WcaE) [CAO4186410.1]
  AFFFEF_02731 (WcaE) [CAO4176144.1]
  AFFFEF_02241 (MdoH) [CAO4173724.1]
  AFFFEF_02653 (BcsA) [CAO4175757.1]
  AFFFEF_00216 (WcaE) [CAO4163814.1]
  AFFFEF_04627 (WcaE) [CAO4185393.1]
  AFFFEF_02732 (WcaE) [CAO4176149.1]
  AFFFEF_04778 (WcaA) [CAO4185877.1]
  AFFFEF_03024 (BcsA) [CAO4177599.1]
  AFFFEF_00568 (BcsA) [CAO4165531.1]
  AFFFEF_00153 (BcsA) [CAO4163504.1]
  AFFFEF_03606 (WcaE) [CAO4180462.1]
  AFFFEF_00221 (WcaE) [CAO4163839.1]
  AFFFEF_02855 (BcsA) [CAO4176771.1]
GT2+GT2
  AFFFEF_03655 (WcaE) [CAO4180706.1]
  AFFFEF_01192 (WcaE) [CAO4168558.1]
GT2+GT4
  AFFFEF_05246 (WcaE) [CAO4186584.1]
GT2+GTnc
  AFFFEF_01464 (WcaE) [CAO4169901.1]
GT4
  AFFFEF_00288 [CAO4164177.1]
  AFFFEF_01731 (RfaB) [CAO4171212.1]
  AFFFEF_04622 (RfaB) [CAO4185373.1]
  AFFFEF_00315 [CAO4164311.1]
  AFFFEF_04019 (RfaB) [CAO4182496.1]
  AFFFEF_01094 (RfaB) [CAO4168081.1]
  AFFFEF_01158 (RfaB) [CAO4168398.1]
  AFFFEF_04058 [CAO4182690.1]
  AFFFEF_02033 (RfaB) [CAO4172686.1]
  AFFFEF_04623 (RfaB) [CAO4185377.1]
  AFFFEF_00222 (RfaB) [CAO4163844.1]
  AFFFEF_01470 (RfaB) [CAO4169932.1]
  AFFFEF_03074 [CAO4177846.1]
  AFFFEF_03101 [CAO4177974.1]
  AFFFEF_03945 (RfaB) [CAO4182140.1]
  AFFFEF_01217 (RfaB) [CAO4168677.1]
  AFFFEF_00866 (RfaB) [CAO4166952.1]
  AFFFEF_01471 (RfaB) [CAO4169938.1]
  AFFFEF_00411 [CAO4164756.1]
  AFFFEF_04628 (RfaB) [CAO4185397.1]
  AFFFEF_00863 [CAO4166941.1]
  AFFFEF_04999 [CAO4186354.1]
GT4+GT4
  AFFFEF_03075 [CAO4177851.1]
GT5
  AFFFEF_01268 (GlgA) [CAO4168934.1]
GT19
  AFFFEF_04117 (LpxB) [CAO4182977.1]
GT20
  AFFFEF_00788 (OtsA) [CAO4166563.1]
GT21
  AFFFEF_02875 (HpnI) [CAO4176870.1]
  AFFFEF_05190 (BcsA) [CAO4186536.1]
GT26
  AFFFEF_03521 (WecG) [CAO4180040.1]
  AFFFEF_04057 (WecG) [CAO4182685.1]
GT28
  AFFFEF_02329 (MurG) [CAO4174154.1]
GT30
  AFFFEF_02356 (KdtA) [CAO4174289.1]
GT35
  AFFFEF_01270 (GlgP) [CAO4168944.1]
GT51
  AFFFEF_00631 (PbpC) [CAO4165781.1]
  AFFFEF_00233 (MrcA) [CAO4163900.1]
  AFFFEF_01801 (MtgA) [CAO4171558.1]
  AFFFEF_05344 (MrcB) [CAO4186682.1]
  AFFFEF_05182 [CAO4186528.1]
  AFFFEF_03045 (MrcA) [CAO4177706.1]
  AFFFEF_04241 [CAO4183586.1]
GT107
  AFFFEF_01809 (KpsC) [CAO4171593.1]
GT119
  AFFFEF_02328 (FtsW) [CAO4174149.1]
GT121
  AFFFEF_01545 [CAO4170302.1]
GTnc
  AFFFEF_00417 [CAO4164787.1]
  AFFFEF_03711 [CAO4180984.1]
  AFFFEF_04626 [CAO4185389.1]
  AFFFEF_01066 (fragment) [CAO4167939.1]
  AFFFEF_04625 (WcaE) [CAO4185385.1]
  AFFFEF_05247 (RfaB) [CAO4186585.1]
  AFFFEF_04621 [CAO4185369.1]
  AFFFEF_03092 [CAO4177929.1]
  AFFFEF_03064 [CAO4177796.1]
  AFFFEF_00830 [CAO4166775.1]
  AFFFEF_04990 (fragment) [CAO4186345.1]
CE4
  AFFFEF_01042 (PucL) [CAO4167819.1]
CE9
  AFFFEF_03723 (NagA) [CAO4181044.1]
CE11
  AFFFEF_02337 (LpxC) [CAO4174194.1]
CBM35+CBM35+CBM35+CBM35+CBM35+CBM35+CBM35+CBM35+CBM35+CBM35+CBM35+CBM35+CBM6+CBM6+CBM6+CBM6
  AFFFEF_00908 [CAO4167160.1]
CBM48+GH13
  AFFFEF_02064 (GlgB) [CAO4172839.1]
  AFFFEF_02060 (TreZ) [CAO4172819.1]
  AFFFEF_00787 (GlgX) [CAO4166558.1]
  AFFFEF_02565 (GlgX) [CAO4175315.1]
CBM50
  AFFFEF_04206 (XkdP) [CAO4183409.1]
CBM57+CBM57+CBM57+CBMnc
  AFFFEF_03513 [CAO4180000.1]